L-serine biosynthesis in Channa argus

Class: Amino-acid biosynthesis. Proteins placed by automatic annotation (unreviewed entries).

Sub-pathway: L-serine from 3-phospho-D-glycerate
Step 2 of 3: phosphoserine transaminase (EC 2.6.1.52). Genes: EXN66_Car011205 (A0A6G1PZ79)
  O-phospho-L-serine + 2-oxoglutarate = 3-phosphooxypyruvate + L-glutamate [RHEA:14329]
  4-(phosphooxy)-L-threonine + 2-oxoglutarate = (R)-3-hydroxy-2-oxo-4-phosphooxybutanoate + L-glutamate [RHEA:16573]
Step 3 of 3: phosphoserine phosphatase (EC 3.1.3.3). Genes: EXN66_Car008490 (A0A6G1PRQ0)
  O-phospho-L-serine + H2O = L-serine + phosphate [RHEA:21208]
  O-phospho-D-serine + H2O = D-serine + phosphate [RHEA:24873]
